Organism: Brockia lithotrophica. Proteins placed by automatic annotation (unreviewed entries).

Sub-pathway: menaquinol from 1,4-dihydroxy-2-naphthoate
Step 2 of 2: demethylmenaquinone methyltransferase (EC 2.1.1.163). Genes: menG (C7438_0058, A0A660L525)
  a 2-demethylmenaquinol + S-adenosyl-L-methionine = a menaquinol + S-adenosyl-L-homocysteine + H(+) [RHEA:42640]

Not placed at a step:
Member: aminodeoxyfutalosine synthase (EC 2.5.1.120). Genes: mqnE (C7438_1178, A0A660KXI4), mqnE (C7438_1179, A0A660L0B8)
  3-[(1-carboxyvinyl)-oxy]benzoate + S-adenosyl-L-methionine + H2O = 6-amino-6-deoxyfutalosine + hydrogencarbonate + L-methionine + H(+) [RHEA:33075]
Member: cyclic dehypoxanthinyl futalosine synthase (EC 1.21.98.1). Genes: mqnC (C7438_1113, A0A660KUA1)
  dehypoxanthine futalosine + S-adenosyl-L-methionine = cyclic dehypoxanthinylfutalosinate + 5'-deoxyadenosine + L-methionine + H(+) [RHEA:33083]
Member: chorismate dehydratase (EC 4.2.1.151). Genes: mqnA (C7438_0061, A0A660L4T4)
  chorismate = 3-[(1-carboxyvinyl)-oxy]benzoate + H2O [RHEA:40051]

Pathway: menaquinone biosynthesis (quinol/quinone metabolism) in Brockia lithotrophica.
